Acetoin degradation in Planococcus halocryophilus

Class: Ketone degradation. Proteins placed by automatic annotation (unreviewed entries).

Other members. Genes: BBI08_02055 (A0A1C7DVZ8)
